Pathway: Oxidative phosphorylation - Planococcus antarcticus
KEGG pathway pana00190
Organism: Planococcus antarcticus (Prokaryotes > Bacteria > Bacilli > Planococcus)
The steps and any description are KEGG's general ones. This genome's genes are matched to them by orthology.
Class: Metabolism > Energy metabolism

[Reactions]
  Succinate + Quinone => Fumarate + Hydroquinone. Quinone + Succinate <=> Hydroquinone + Fumarate (R02164, EC 1.3.5.1). Catalysed by succinate dehydrogenase flavoprotein subunit: BBH88_14090; succinate dehydrogenase iron-sulfur subunit: BBH88_10580, BBH88_14085; succinate dehydrogenase cytochrome b subunit: BBH88_14095.

[Other genes on the map]
  BBH88_15255: FAD-dependent oxidoreductase [K03885; EC 1.6.5.9]
  BBH88_10310: menaquinol-cytochrome

[Modules complete in this genome]
  Cytochrome bc1 complex respiratory unit (M00151)
  Cytochrome c oxidase, prokaryotes (M00155)
  F-type ATPase, prokaryotes and chloroplasts (M00157)
